L-valine biosynthesis in Albibacterium bauzanense

Class: Amino-acid biosynthesis. Proteins placed by automatic annotation (unreviewed entries).

Sub-pathway: L-valine from pyruvate
Step 1 of 4: acetolactate synthase (EC 2.2.1.6). Genes: C8N28_2767 (A0A4R1LKX2), C8N28_2766 (A0A4R1LLI6)
  2 pyruvate + H(+) = (2S)-2-acetolactate + CO2 [RHEA:25249]
Step 2 of 4: ketol-acid reductoisomerase (NADP(+)) (EC 1.1.1.86); ketol-acid reductoisomerase [NAD(P)(+)] (EC 1.1.1.383). Genes: ilvC (C8N28_2765, A0A4R1LMS5)
  (2R)-2,3-dihydroxy-3-methylbutanoate + NADP(+) = (2S)-2-acetolactate + NADPH + H(+) [RHEA:22068]
  (2R,3R)-2,3-dihydroxy-3-methylpentanoate + NADP(+) = (S)-2-ethyl-2-hydroxy-3-oxobutanoate + NADPH + H(+) [RHEA:13493]
Step 3 of 4: dihydroxy-acid dehydratase (EC 4.2.1.9). Genes: ilvD (C8N28_2768, A0A4R1LML2)
  (2R,3R)-2,3-dihydroxy-3-methylpentanoate = (S)-3-methyl-2-oxopentanoate + H2O [RHEA:27694]
  (2R)-2,3-dihydroxy-3-methylbutanoate = 3-methyl-2-oxobutanoate + H2O [RHEA:24809]
Step 4 of 4: branched-chain-amino-acid transaminase (EC 2.6.1.42). Genes: C8N28_1352 (A0A4R1LVG8)
  L-leucine + 2-oxoglutarate = 4-methyl-2-oxopentanoate + L-glutamate [RHEA:18321]
  L-valine + 2-oxoglutarate = 3-methyl-2-oxobutanoate + L-glutamate [RHEA:24813]
  L-isoleucine + 2-oxoglutarate = (S)-3-methyl-2-oxopentanoate + L-glutamate [RHEA:24801]
